MapMan bin: Phytohormone action > abscisic acid > perception and signalling > perception modulator (SOAR)
Species: Pisum sativum
Database: MapMan bin assignment (PLAZA 5.0)
Identifier: 11.1.2.7
Parent bin: Phytohormone action > abscisic acid > perception and signalling

Genes assigned to this bin (1):
- Psat6g030920
